A KEGG organism pathway
Organism: Xanthomonas translucens pv. undulosa (Prokaryotes > Bacteria > other Gammaproteobacteria > Xanthomonas)
Genes are placed on KEGG's reference pathway by orthology. The organism may not use every step.

[Reaction sequence 1]
1) L-Glutamate => gamma-L-Glutamyl-L-cysteine. ATP + L-Glutamate + L-Cysteine <=> ADP + Orthophosphate + gamma-L-Glutamyl-L-cysteine (R00894, EC 6.3.2.2). Catalysed by glutamate---cysteine ligase: FD63_15670.
2) gamma-L-Glutamyl-L-cysteine => Glutathione. ATP + gamma-L-Glutamyl-L-cysteine + Glycine <=> ADP + Orthophosphate + Glutathione (R00497, EC 6.3.2.3). Catalysed by glutathione synthase: FD63_05025.

[Further reactions]
NADPH + Glutathione disulfide => NADP+ + Glutathione. 2 Glutathione + NADP+ <=> Glutathione disulfide + NADPH + H+ (R00115, EC 1.8.1.7). Catalysed by glutathione reductase (NADPH): FD63_06640.
Glutathione => Glutathione disulfide. Hydrogen peroxide + 2 Glutathione <=> Glutathione disulfide + 2 H2O (R00274, EC 1.11.1.9). Catalysed by glutathione peroxidase: FD63_00515, FD63_08315, FD63_08675.
Glutathione => Cys-Gly + L-Glutamate. Glutathione + H2O <=> Cys-Gly + L-Glutamate (R00494, EC 3.4.19.13). Catalysed by gamma-glutamyltranspeptidase / glutathione hydrolase: FD63_07260.
Cys-Gly => Glycine + L-Cysteine. Cys-Gly + H2O <=> L-Cysteine + Glycine (R00899, EC 3.4.11.1). Catalysed by leucyl aminopeptidase: FD63_16410, FD63_18455.
Glutathione + L-Amino acid => (5-L-Glutamyl)-L-amino acid + Cys-Gly. Glutathione + L-Amino acid <=> Cys-Gly + (5-L-Glutamyl)-L-amino acid (R01262, EC 2.3.2.2). Catalysed by gamma-glutamyltranspeptidase / glutathione hydrolase: FD63_07260.
RX + Glutathione => R-S-Glutathione. RX + Glutathione <=> Halide + R-S-Glutathione (R03522, EC 2.5.1.18). Catalysed by glutathione S-transferase: FD63_00505, FD63_03540, FD63_03990, FD63_05675, FD63_05770, FD63_08200, FD63_11730, FD63_14365.
R-S-Glutathione => R-S-Cysteinylglycine + L-Glutamate. R-S-Glutathione + H2O <=> R-S-Cysteinylglycine + L-Glutamate (R03916, EC 2.3.2.2). Catalysed by gamma-glutamyltranspeptidase / glutathione hydrolase: FD63_07260.
R-S-Cysteinylglycine => S-Substituted L-cysteine + Glycine. R-S-Cysteinylglycine + H2O <=> S-Substituted L-cysteine + Glycine (R04951, EC 3.4.11.1). Catalysed by leucyl aminopeptidase: FD63_16410, FD63_18455.
Glutathione => Glutathione disulfide. 2 Glutathione + ROOH <=> Glutathione disulfide + H2O + ROH (R12578, EC 1.11.1.27). Catalysed by glutaredoxin/glutathione-dependent peroxiredoxin: FD63_04660.
NADP+ => NADPH. Isocitrate + NADP+ <=> 2-Oxoglutarate + CO2 + NADPH + H+ (R00267, EC 1.1.1.42). Catalysed by isocitrate dehydrogenase: FD63_02305.
NADP+ => NADPH. 6-Phospho-D-gluconate + NADP+ <=> D-Ribulose 5-phosphate + CO2 + NADPH + H+ (R01528, EC 1.1.1.44). Catalysed by 6-phosphogluconate dehydrogenase: FD63_15845.
NADP+ => NADPH. beta-D-Glucose 6-phosphate + NADP+ <=> D-Glucono-1,5-lactone 6-phosphate + NADPH + H+ (R02736, EC 1.1.1.363, 1.1.1.49). Catalysed by glucose-6-phosphate 1-dehydrogenase: FD63_09055, FD63_18825.
Putrescine => Spermidine. S-Adenosylmethioninamine + Putrescine <=> 5'-Methylthioadenosine + Spermidine (R01920, EC 2.5.1.16). Catalysed by spermidine synthase: FD63_01795, FD63_11560.
Cadaverine => Aminopropylcadaverine. S-Adenosylmethioninamine + Cadaverine <=> 5'-Methylthioadenosine + Aminopropylcadaverine (R08359, EC 2.5.1.16). Catalysed by spermidine synthase: FD63_01795, FD63_11560.

Name of this pathway: Glutathione metabolism - Xanthomonas translucens pv. undulosa
KEGG pathway xtn00480
Class: Metabolism > Metabolism of other amino acids

[Modules complete in this genome]
Glutathione biosynthesis, glutamate => glutathione (M00118)
